Organism: Acinetobacter tandoii DSM 14970 = CIP 107469. Proteins placed by automatic annotation (unreviewed entries).

Sub-pathway: glycine from L-serine
Step 1 of 1: glycine hydroxymethyltransferase (EC 2.1.2.1). Genes: glyA (I593_02391, R9AWE6)
  (6R)-5,10-methylene-5,6,7,8-tetrahydrofolate + glycine + H2O = (6S)-5,6,7,8-tetrahydrofolate + L-serine [RHEA:15481]

Pathway: glycine biosynthesis (amino-acid biosynthesis) in Acinetobacter tandoii DSM 14970 = CIP 107469.
